A KEGG organism pathway
Organism: Helicobacter pylori 26695 (Prokaryotes > Bacteria > Campylobacterota > Helicobacter)
Projected from a reference pathway through KEGG orthologs, so not all of it need apply to this organism.

Reaction sequence 1:
1) L-Glutamate => L-Glutamyl-tRNA(Glu). tRNA(Glu) + L-Glutamate + ATP <=> L-Glutamyl-tRNA(Glu) + Diphosphate + AMP (R05578, EC 6.1.1.17). Catalysed by glutamyl-tRNA synthetase: HP_0476, HP_0643.
2) L-Glutamyl-tRNA(Glu) => (S)-4-Amino-5-oxopentanoate. L-Glutamyl-tRNA(Glu) + NADPH + H+ <=> (S)-4-Amino-5-oxopentanoate + tRNA(Glu) + NADP+ (R04109, EC 1.2.1.70). Catalysed by glutamyl-tRNA reductase: HP_0239.
3) (S)-4-Amino-5-oxopentanoate => 5-Aminolevulinate. 5-Aminolevulinate <=> (S)-4-Amino-5-oxopentanoate (R02272, EC 5.4.3.8). Catalysed by glutamate-1-semialdehyde 2,1-aminomutase: HP_0306.
4) 5-Aminolevulinate => Porphobilinogen. 2 5-Aminolevulinate <=> Porphobilinogen + 2 H2O (R00036, EC 4.2.1.24). Catalysed by porphobilinogen synthase: HP_0163.
5) Porphobilinogen => Hydroxymethylbilane. 4 Porphobilinogen + H2O <=> Hydroxymethylbilane + 4 Ammonia (R00084, EC 2.5.1.61). Catalysed by hydroxymethylbilane synthase: HP_0237.
6) Hydroxymethylbilane => Uroporphyrinogen III. Hydroxymethylbilane <=> Uroporphyrinogen III + H2O (R03165, EC 4.2.1.75). Catalysed by uroporphyrinogen-III synthase: HP_1224.
7) Uroporphyrinogen III => Coproporphyrinogen III. Uroporphyrinogen III <=> Coproporphyrinogen III + 4 CO2 (R03197, EC 4.1.1.37). Catalysed by uroporphyrinogen decarboxylase: HP_0604.
8) Coproporphyrinogen III => Protoporphyrinogen IX. Coproporphyrinogen III + 2 S-Adenosyl-L-methionine <=> Protoporphyrinogen IX + 2 CO2 + 2 L-Methionine + 2 5'-Deoxyadenosine (R06895, EC 1.3.98.3). Catalysed by oxygen-independent coproporphyrinogen III oxidase: HP_0665.
9) Protoporphyrinogen IX => Protoporphyrin. Protoporphyrinogen IX + 3 Acceptor <=> Protoporphyrin + 3 Reduced acceptor (R12605, EC 1.3.99.-). Catalysed by protoporphyrinogen IX oxidase: HP_1484.
10) Protoporphyrin => Heme. Protoporphyrin + Fe2+ <=> Heme + 2 H+ (R00310, EC 4.98.1.1). Catalysed by protoporphyrin/coproporphyrin ferrochelatase: HP_0376.

Further reactions:
- Coproporphyrin III => Fe-coproporphyrin III. Fe-coproporphyrin III + 2 H+ <=> Coproporphyrin III + Fe2+ (R11329, EC 4.99.1.9). Catalysed by protoporphyrin/coproporphyrin ferrochelatase: HP_0376.
- Uroporphyrinogen I => Coproporphyrinogen I. Uroporphyrinogen I <=> Coproporphyrinogen I + 4 CO2 (R04972, EC 4.1.1.37). Catalysed by uroporphyrinogen decarboxylase: HP_0604.
- Heme => Biliverdin-IX-delta + Fe2+. Heme + 3 Reduced acceptor + 3 Oxygen <=> Biliverdin-IX-delta + CO + Fe2+ + 3 Acceptor + 3 H2O (R11816, EC 1.14.99.58). Catalysed by heme oxygenase (biliverdin-IX-beta and delta-forming): HP_0318.
- Heme => Biliverdin-IX-beta + Fe2+. Heme + 3 Reduced acceptor + 3 Oxygen <=> Biliverdin-IX-beta + CO + Fe2+ + 3 Acceptor + 3 H2O (R11817, EC 1.14.99.58). Catalysed by heme oxygenase (biliverdin-IX-beta and delta-forming): HP_0318.

Name of this pathway: Porphyrin metabolism - Helicobacter pylori 26695
KEGG pathway hpy00860
Class: Metabolism > Metabolism of cofactors and vitamins

Porphyrins are a group of chemical compounds with the backbone ring structure consisting of four linked pyrrole units. Metal complexes of porphyrins, as well as those of corrinoids with the one-carbon shorter ring structure, play important biological roles. They include iron-containing heme, magnesium-containing chlorophyll, nickel-containing coenzyme F430 and cobalt-containing cobamide (such as vitamin B12 coenzyme) as shown in this map.

Modules complete in this genome:
- Heme biosynthesis, plants and bacteria, glutamate => heme (M00121)
